Calvin cycle in Prunus avium

Class: Carbohydrate biosynthesis. Proteins placed by automatic annotation (unreviewed entries).

Member: phosphoribulokinase (EC 2.7.1.19). Genes: LOC110770452 (A0A6P5TT43)
  D-ribulose 5-phosphate + ATP = D-ribulose 1,5-bisphosphate + ADP + H(+) [RHEA:19365]
